dhurrin degradation

Organism: Sorghum bicolor
Source: SorghumBicolorCyc table of 20230103 (computationally predicted pathway/genome database)

Steps:
1. dhurrin + H2O => (S)-4-hydroxymandelonitrile + D-glucopyranose (EC 3.2.1.-; RXN-9588)
   enzyme: dhurrinase2 β-glucosidase, encoded by Sobic.008G079800, Sobic.008G080100, Sobic.008G080600, Sobic.008G080400
2. (S)-4-hydroxymandelonitrile => 4-hydroxybenzaldehyde + hydrogen cyanide (EC 4.1.2.11; HYDROXYMANDELONITRILE-LYASE-RXN)
   enzyme: hydroxynitrile lyase, encoded by Sobic.005G186600, Sobic.005G186700, Sobic.005G186800, Sobic.005G186500, Sobic.004G335500

Genes (9): Sobic.008G079800, Sobic.008G080100, Sobic.008G080600, Sobic.008G080400, Sobic.005G186600, Sobic.005G186700, Sobic.005G186800, Sobic.005G186500, Sobic.004G335500

Identifier: PWY-5976
Pathway class: Cyanogenic Glucoside Degradation
Linked pathways: hydrogen cyanide -> cyanide detoxification I
Expected taxonomic range: Viridiplantae
Expected taxonomic range: Viridiplantae
References: PMID 15148317, 7948927, 18539303, 9536065

Summary (from the reference record of this pathway):
Cyanogenic glucosides are β-glucosides with α-hydroxynitriles, they are found in pteridophytes, gymnosperms and angiosperms. They play a role in plant defense. hydrogen cyanide is released from the hydroxylnitriles after hydrolysis of the cyanogenic glucosides. This is toxic to respiring organisms [PMID 18539303]. Sorghum bicolor has two cyanogenic β-glucosidases which hydrolyse the cyanogenic glucosides into the glucoside and aglycone [PMID 9536065].
